Pathway: Glycolysis / Gluconeogenesis - Athene cunicularia (burrowing owl)
KEGG pathway acun00010
Organism: Athene cunicularia (burrowing owl) (Eukaryotes > Animals > Birds > Strigiformes)
Derived from the reference map by orthology, which does not show that the pathway is active here.
Class: Metabolism > Carbohydrate metabolism

Glycolysis is the process of converting glucose into pyruvate and generating small amounts of ATP (energy) and NADH (reducing power). It is a central pathway that produces important precursor metabolites: six-carbon compounds of glucose-6P and fructose-6P and three-carbon compounds of glycerone-P, glyceraldehyde-3P, glycerate-3P, phosphoenolpyruvate, and pyruvate. Acetyl-CoA, another important precursor metabolite, is produced by oxidative decarboxylation of pyruvate. When the enzyme genes of this pathway are examined in completely sequenced genomes, the reaction steps of three-carbon compounds from glycerone-P to pyruvate form a conserved core module, which is found in almost all organisms and which sometimes contains operon structures in bacterial genomes. Gluconeogenesis is a synthesis pathway of glucose from noncarbohydrate precursors. It is essentially a reversal of glycolysis with minor variations of alternative paths.

Glycolysis (Embden-Meyerhof pathway), glucose => pyruvate (module M00001, complete in this genome)
1) alpha-D-Glucose => alpha-D-Glucose 6-phosphate. ATP + alpha-D-Glucose <=> ADP + alpha-D-Glucose 6-phosphate (R01786, EC 2.7.1.1). Catalysed by hexokinase: 113488065, 113481931, 113481846, HK3 (113485282). Alternatively: alpha-D-Glucose + ADP <=> alpha-D-Glucose 6-phosphate + AMP (R09085, EC 2.7.1.147). Catalysed by ADP-dependent glucokinase: ADPGK (113483794).
2) alpha-D-Glucose 6-phosphate <=> D-Fructose 6-phosphate (R13199, EC 5.3.1.9). Catalysed by glucose-6-phosphate isomerase: GPI (113484528).
3) D-Fructose 6-phosphate => D-Fructose 1,6-bisphosphate. ATP + D-Fructose 6-phosphate <=> ADP + D-Fructose 1,6-bisphosphate (R00756, EC 2.7.1.11). Catalysed by 6-phosphofructokinase 1: PFKP (113476322), PFKL (113483641).
4) D-Fructose 1,6-bisphosphate <=> Glycerone phosphate + D-Glyceraldehyde 3-phosphate (R01068, EC 4.1.2.13). Catalysed by fructose-bisphosphate aldolase, class I: ALDOB (113490249), ALDOC (113487320).
5) Glycerone phosphate <=> D-Glyceraldehyde 3-phosphate. D-Glyceraldehyde 3-phosphate <=> Glycerone phosphate (R01015, EC 5.3.1.1). Catalysed by triosephosphate isomerase (TIM): TPI1 (113476947).
6) D-Glyceraldehyde 3-phosphate <=> 3-Phospho-D-glyceroyl phosphate. D-Glyceraldehyde 3-phosphate + Orthophosphate + NAD+ <=> 3-Phospho-D-glyceroyl phosphate + NADH + H+ (R01061, EC 1.2.1.12). Catalysed by glyceraldehyde 3-phosphate dehydrogenase (phosphorylating): GAPDH (113479368).
7) 3-Phospho-D-glyceroyl phosphate <=> 3-Phospho-D-glycerate. ATP + 3-Phospho-D-glycerate <=> ADP + 3-Phospho-D-glyceroyl phosphate (R01512, EC 2.7.2.3). Catalysed by phosphoglycerate kinase: PGK1 (113479985).
8) 3-Phospho-D-glycerate <=> 2-Phospho-D-glycerate. 2-Phospho-D-glycerate <=> 3-Phospho-D-glycerate (R01518, EC 5.4.2.11). Catalysed by 2,3-bisphosphoglycerate-dependent phosphoglycerate mutase: PGAM1 (113481406); bisphosphoglycerate/phosphoglycerate mutase: BPGM (113491488).
9) 2-Phospho-D-glycerate <=> Phosphoenolpyruvate. 2-Phospho-D-glycerate <=> Phosphoenolpyruvate + H2O (R00658, EC 4.2.1.11). Catalysed by enolase 1/2/3: ENO1 (113487893), ENO2 (113476873); enolase 4: ENO4 (113481602).
10) Phosphoenolpyruvate => Pyruvate. ATP + Pyruvate <=> ADP + Phosphoenolpyruvate (R00200, EC 2.7.1.40). Catalysed by pyruvate kinase: PKM (113483837).

Gluconeogenesis, oxaloacetate => fructose-6P (module M00003, complete in this genome)
1) Oxaloacetate => Phosphoenolpyruvate. GTP + Oxaloacetate <=> GDP + Phosphoenolpyruvate + CO2 (R00431, EC 4.1.1.32). Catalysed by phosphoenolpyruvate carboxykinase (GTP): PCK1 (113487471). Alternatively: ITP + Oxaloacetate <=> IDP + Phosphoenolpyruvate + CO2 (R00726, EC 4.1.1.32). Catalysed by phosphoenolpyruvate carboxykinase (GTP): PCK1.
2) Phosphoenolpyruvate <=> 2-Phospho-D-glycerate. Reaction R00658 (ENO1, ENO2, ENO4), as in step 9 of module M00001.
3) 2-Phospho-D-glycerate <=> 3-Phospho-D-glycerate. Reaction R01518 (PGAM1, BPGM), as in step 8 of module M00001.
4) 3-Phospho-D-glycerate <=> 3-Phospho-D-glyceroyl phosphate. Reaction R01512 (PGK1), as in step 7 of module M00001.
5) 3-Phospho-D-glyceroyl phosphate <=> D-Glyceraldehyde 3-phosphate. Reaction R01061 (GAPDH), as in step 6 of module M00001.
6) D-Glyceraldehyde 3-phosphate <=> Glycerone phosphate. Reaction R01015 (TPI1), as in step 5 of module M00001.
7) Glycerone phosphate + D-Glyceraldehyde 3-phosphate <=> D-Fructose 1,6-bisphosphate. Reaction R01068 (ALDOB, ALDOC), as in step 4 of module M00001.
8) D-Fructose 1,6-bisphosphate => D-Fructose 6-phosphate. D-Fructose 1,6-bisphosphate + H2O <=> D-Fructose 6-phosphate + Orthophosphate (R00762, EC 3.1.3.11). Catalysed by fructose-1,6-bisphosphatase I: 113490176, 113490113.

Pyruvate oxidation, pyruvate => acetyl-CoA (module M00307, complete in this genome)
1) Pyruvate + Thiamin diphosphate => 2-(alpha-Hydroxyethyl)thiamine diphosphate. Pyruvate + Thiamin diphosphate <=> 2-(alpha-Hydroxyethyl)thiamine diphosphate + CO2 (R00014, EC 1.2.4.1). Catalysed by pyruvate dehydrogenase E1 component subunit alpha: PDHA1 (113478779); pyruvate dehydrogenase E1 component subunit beta: PDHB (113484866).
2) 2-(alpha-Hydroxyethyl)thiamine diphosphate + Enzyme N6-(lipoyl)lysine <=> [Dihydrolipoyllysine-residue acetyltransferase] S-acetyldihydrolipoyllysine + Thiamin diphosphate (R03270, EC 1.2.4.1). Catalysed by pyruvate dehydrogenase E1 component subunit alpha: PDHA1; pyruvate dehydrogenase E1 component subunit beta: PDHB.
3) [Dihydrolipoyllysine-residue acetyltransferase] S-acetyldihydrolipoyllysine <=> Acetyl-CoA + Enzyme N6-(dihydrolipoyl)lysine. Acetyl-CoA + Enzyme N6-(dihydrolipoyl)lysine <=> CoA + [Dihydrolipoyllysine-residue acetyltransferase] S-acetyldihydrolipoyllysine (R02569, EC 2.3.1.12). Catalysed by pyruvate dehydrogenase E2 component (dihydrolipoyllysine-residue acetyltransferase): DLAT (113488415).
  Alternative to steps 1-3: Pyruvate => Acetyl-CoA. Pyruvate + CoA + NAD+ <=> Acetyl-CoA + CO2 + NADH + H+ (R00209, EC 1.2.1.104). Catalysed by pyruvate dehydrogenase E1 component subunit alpha: PDHA1; pyruvate dehydrogenase E1 component subunit beta: PDHB; dihydrolipoyl dehydrogenase: DLD (113491435); pyruvate dehydrogenase E2 component (dihydrolipoyllysine-residue acetyltransferase): DLAT.
4) Enzyme N6-(dihydrolipoyl)lysine <=> Enzyme N6-(lipoyl)lysine. Enzyme N6-(dihydrolipoyl)lysine + NAD+ <=> Enzyme N6-(lipoyl)lysine + NADH + H+ (R07618, EC 1.8.1.4). Catalysed by dihydrolipoyl dehydrogenase: DLD.

Further reactions
  alpha-D-Glucose <=> beta-D-Glucose (R01602, EC 5.1.3.3). Catalysed by aldose 1-epimerase: GALM (113478182).
  beta-D-Glucose => beta-D-Glucose 6-phosphate. ATP + beta-D-Glucose <=> ADP + beta-D-Glucose 6-phosphate (R01600, EC 2.7.1.1). Catalysed by hexokinase: 113488065, 113481931, 113481846, HK3.
  beta-D-Glucose <=> beta-D-Glucose 6-phosphate. beta-D-Glucose + ADP <=> beta-D-Glucose 6-phosphate + AMP (R09086, EC 2.7.1.147). Catalysed by ADP-dependent glucokinase: ADPGK.
  alpha-D-Glucose 6-phosphate => alpha-D-Glucose. alpha-D-Glucose 6-phosphate + H2O <=> alpha-D-Glucose + Orthophosphate (R01788, EC 3.1.3.9). Catalysed by glucose-6-phosphatase: G6PC1 (113489216), G6PC3 (113490602), G6PC2 (113482235).
  alpha-D-Glucose 6-phosphate <=> beta-D-Glucose 6-phosphate (R02739, EC 5.3.1.9). Catalysed by glucose-6-phosphate isomerase: GPI.
  alpha-D-Glucose 6-phosphate <=> beta-D-Fructose 6-phosphate (R02740, EC 5.3.1.9). Catalysed by glucose-6-phosphate isomerase: GPI.
  3-Phospho-D-glyceroyl phosphate <=> 2,3-Bisphospho-D-glycerate (R01662, EC 5.4.2.4). Catalysed by bisphosphoglycerate/phosphoglycerate mutase: BPGM.
  2,3-Bisphospho-D-glycerate <=> 3-Phospho-D-glycerate. 2,3-Bisphospho-D-glycerate + Protein histidine <=> 3-Phospho-D-glycerate + Protein N(tau)-phospho-L-histidine (R01516, EC 5.4.2.11). Catalysed by bisphosphoglycerate/phosphoglycerate mutase: BPGM.
  2,3-Bisphospho-D-glycerate => 2-Phospho-D-glycerate. 2,3-Bisphospho-D-glycerate + H2O <=> 2-Phospho-D-glycerate + Orthophosphate (R09532, EC 3.1.3.80). Catalysed by multiple inositol-polyphosphate phosphatase / 2,3-bisphosphoglycerate 3-phosphatase: MINPP1 (113481831).
  Acetate => Acetyl-CoA. ATP + Acetate + CoA <=> AMP + Diphosphate + Acetyl-CoA (R00235, EC 6.2.1.1). Catalysed by acetyl-CoA synthetase: ACSS2 (113487518), 113480757, ACSS1 (113477618).
  Acetaldehyde <=> Acetate. Acetaldehyde + NAD+ + H2O <=> Acetate + NADH + H+ (R00710, EC 1.2.1.3). Catalysed by aldehyde dehydrogenase (NAD+): ALDH3A2 (113487211), ALDH2 (113486000); aldehyde dehydrogenase family 9 member A1: ALDH9A1 (113482682); aldehyde dehydrogenase family 7 member A1: ALDH7A1 (113489748).
  Acetaldehyde <=> Acetate. Acetaldehyde + NADP+ + H2O <=> Acetate + NADPH + H+ (R00711, EC 1.2.1.5). Catalysed by aldehyde dehydrogenase (NAD(P)+): 113481015, 113481018.
  (S)-Lactate <=> Pyruvate. (S)-Lactate + NAD+ <=> Pyruvate + NADH + H+ (R00703, EC 1.1.1.27). Catalysed by L-lactate dehydrogenase: 113480994, LDHB (113489476).
  Ethanol <=> Acetaldehyde. Ethanol + NADP+ <=> Acetaldehyde + NADPH + H+ (R00746, EC 1.1.1.2). Catalysed by alcohol dehydrogenase (NADP+): AKR1A1 (113482955).
  Ethanol <=> Acetaldehyde. Ethanol + NAD+ <=> Acetaldehyde + NADH + H+ (R00754, EC 1.1.1.1). Catalysed by S-(hydroxymethyl)glutathione dehydrogenase / alcohol dehydrogenase: 113479541; alcohol dehydrogenase 1/7: 113479683, 113479684, 113479748.
  D-Glucose 1-phosphate <=> alpha-D-Glucose 6-phosphate (R00959, EC 5.4.2.2). Catalysed by phosphoglucomutase: PGM1 (113482757); phosphoglucomutase / phosphopentomutase: PGM2 (113479201).

Compounds on the reference map, across all species
Pyruvate; Acetyl-CoA; D-Glucose; Acetate; Oxaloacetate; Thiamin diphosphate; Phosphoenolpyruvate; Acetaldehyde; D-Fructose 6-phosphate; D-Glucose 1-phosphate; Glycerone phosphate; D-Glyceraldehyde 3-phosphate; (S)-Lactate; 3-Phospho-D-glycerate; beta-D-Glucose; 3-Phospho-D-glyceroyl phosphate; alpha-D-Glucose; D-Fructose 1,6-bisphosphate; Ethanol; 2-Phospho-D-glycerate; alpha-D-Glucose 6-phosphate; 2,3-Bisphospho-D-glycerate; beta-D-Glucose 6-phosphate; Salicin; 2-(alpha-Hydroxyethyl)thiamine diphosphate; Arbutin; Arbutin 6-phosphate; Salicin 6-phosphate; Enzyme N6-(lipoyl)lysine; Enzyme N6-(dihydrolipoyl)lysine; [Dihydrolipoyllysine-residue acetyltransferase] S-acetyldihydrolipoyllysine

Modules complete in this genome
  Glycolysis, core module involving three-carbon compounds (M00002)
  Gluconeogenesis, oxaloacetate => fructose-6P (M00003)
  Glycolysis (Embden-Meyerhof pathway), glucose => pyruvate (M00001)
  Pyruvate oxidation, pyruvate => acetyl-CoA (M00307)

Related pathways
  Citrate cycle (TCA cycle); Pentose phosphate pathway; Starch and sucrose metabolism; Pyruvate metabolism; Propanoate metabolism
